# Homologous recombination - Chitinophaga pendula
KEGG pathway chf03440
Organism: Chitinophaga pendula (Prokaryotes > Bacteria > Bacteroidota > Chitinophaga)
Genes are placed on KEGG's reference pathway by orthology. The organism may not use every step.
Only part of this genome's gene assignments is listed here.
Class: Genetic Information Processing > Replication and repair

## Genes
- KTO58_02355: polyribonucleotide nucleotidyltransferase [K00962; EC 2.7.7.8]
- ruvC (KTO58_21060): crossover junction endodeoxyribonuclease RuvC [K01159; EC 3.1.21.10]
- dnaB (KTO58_27260): replicative DNA helicase [K02314; EC 5.6.2.3]
- dnaG (KTO58_16175): DNA primase [K02316; EC 2.7.7.101]
- polA (KTO58_24100): DNA polymerase I [K02335; EC 2.7.7.7]
- dnaE (KTO58_12385): DNA polymerase III subunit alpha [K02337; EC 2.7.7.7]
- dnaN (KTO58_24515): DNA polymerase III subunit beta [K02338; EC 2.7.7.7]
- holA (KTO58_02315): DNA polymerase III subunit delta [K02340; EC 2.7.7.7]
- KTO58_15900: 3'-5' exonuclease [K02342; EC 2.7.7.7]
- KTO58_28325: DNA polymerase III subunit gamma/tau [K02343; EC 2.7.7.7]
- KTO58_03220: DNA topoisomerase 3 [K03169; EC 5.6.2.1]
- ruvB (KTO58_21040): Holliday junction branch migration DNA helicase RuvB [K03551; EC 5.6.2.4]
- recA (KTO58_23355): recombination protein RecA [K03553]
- recO (KTO58_25525): DNA repair protein RecO (recombination protein O) [K03584]
- recF (KTO58_10165): DNA replication and repair protein RecF [K03629]
- recN (KTO58_00735): DNA repair protein RecN (Recombination protein N) [K03631]
- KTO58_20975: RecQ family ATP-dependent DNA helicase [K03654; EC 5.6.2.4]
- recQ (KTO58_23785): DNA helicase RecQ [K03654; EC 5.6.2.4]
- recG (KTO58_00470): ATP-dependent DNA helicase RecG [K03655; EC 5.6.2.4]
- KTO58_22425: UvrD-helicase domain-containing protein [K03657; EC 5.6.2.4]
- KTO58_23045: ATP-dependent helicase [K03657; EC 5.6.2.4]
- priA (KTO58_01935): primosomal protein N' [K04066; EC 5.6.2.4]
- recR (KTO58_23055): recombination protein RecR [K06187]
- recJ (KTO58_00125): single-stranded-DNA-specific exonuclease [K07462; EC 3.1.-.-]
